L-valine degradation in Fusarium proliferatum ET1

Class: Amino-acid degradation. Proteins placed by automatic annotation (unreviewed entries).

Member: 3-hydroxyisobutyrate dehydrogenase (EC 1.1.1.31). Genes: FPRO_02643 (A0A1L7V8G3)
  3-hydroxy-2-methylpropanoate + NAD(+) = 2-methyl-3-oxopropanoate + NADH + H(+) [RHEA:17681]
